Folate biosynthesis in Amorphus coralli DSM 19760
Subsystem of EMBL GEMs Amorphus coralli DSM 19760, a genome-scale metabolic model of Amorphus coralli DSM 19760. It holds 3 reactions and 2 genes.
The model file names no subsystems; reactions are grouped by the subsystem or pathway that their identifiers have in BiGG, VMH, KEGG or MetaCyc, so a group may be only a fragment of its pathway.

1. Dihydroneopterin aldolase
   Dihydroneopterin -> Glycolaldehyde + 2 Amino 4 hydroxy 6 hydroxymethyl 7 8 dihydropteridine  (cytosol)
   Genes: WP_083923386.1

2. Dihydropteroate synthase
   4-Aminobenzoate + 2 Amino 4 hydroxy 6 hydroxymethyl 7 8 dihydropteridine -> Dihydropteroate + H2O  (cytosol)
   Genes: WP_018698817.1

3. PABB, EC 2.6.1.85
   Chorismate + Ammonium -> 4-amino-4-deoxychorismate + H2O  (cytosol)